Organism: Dioscorea dumetorum
Source: MapMan bin assignment (PLAZA 5.0)

Genes assigned to this bin (8):
DDU059G0221, DDU256G0758, DDU509G0304, DDU521G0201, DDU556G0743, DDU681G0192, DDU787G0013, DDU801G0315

MapMan bin: RNA processing > mRNA sequestration > mRNA-binding regulatory factor (TZF)
Identifier: 16.8.2
Parent bin: RNA processing > mRNA sequestration
